Metabolic network rhea_CLOD6 of Clostridioides difficile (strain 630) (Peptoclostridium difficile): one group of reactions.

- pantoate--beta-alanine ligase (AMP-forming): diphosphate + AMP + H(+) + (R)-pantothenate <=> ATP + beta-alanine + (R)-pantoate [generic compartment 1]. Genes: CD630_15120
- UDP-N-acetylmuramate--L-alanine ligase: L-alanine + UDP-N-acetyl-alpha-D-muramate + ATP <=> ADP + H(+) + UDP-N-acetyl-alpha-D-muramoyl-L-alanine + phosphate [generic compartment 1]. Genes: CD630_35180
- tRNA(Ile)-lysidine synthetase: cytidine(34) in tRNA(Ile2) + L-lysine + ATP <=> lysidine(34) in tRNA(Ile2) + diphosphate + AMP [generic compartment 1]. Genes: CD630_35600
- tRNAmet cytidine acetate ligase: cytidine(34) in elongator tRNA(Met) + ATP + acetate <=> N(4)-acetylcytidine(34) in elongator tRNA(Met) + diphosphate + AMP [generic compartment 1]. Genes: CD630_11740
- GMP synthase (glutamine-hydrolyzing): GMP + diphosphate + AMP + 2 H(+) + L-glutamate <=> XMP + ATP + L-glutamine + H2O [generic compartment 1]. Genes: CD630_01980
- formate--tetrahydrofolate ligase: (6S)-5,6,7,8-tetrahydrofolate + ATP + formate <=> ADP + (6R)-10-formyltetrahydrofolate + phosphate [generic compartment 1]. Genes: CD630_07180
- UDP-N-acetylmuramoyl-L-alanyl-D-glutamate--2,6-diaminopimelate ligase: ADP + UDP-N-acetyl-alpha-D-muramoyl-L-alanyl-gamma-D-glutamyl-meso-2,6-diaminopimelate + H(+) + phosphate <=> ATP + UDP-N-acetyl-alpha-D-muramoyl-L-alanyl-D-glutamate + meso-2,6-diaminopimelate [generic compartment 1]. Genes: CD630_26640
- argininosuccinate synthase: diphosphate + AMP + Argininosuccinic acid <=> L-aspartate + ATP + L-citrulline [generic compartment 1]. Genes: CD630_17850
- UDP-N-acetylmuramoyl-L-alanine--D-glutamate ligase: ADP + UDP-N-acetyl-alpha-D-muramoyl-L-alanyl-D-glutamate + H(+) + phosphate <=> ATP + D-glutamate + UDP-N-acetyl-alpha-D-muramoyl-L-alanine [generic compartment 1]. Genes: CD630_26530
- adenylosuccinate synthase: IMP + GTP + L-aspartate + 2 H(+) <=> GDP + N6-(1,2-Dicarboxyethyl)-AMP + phosphate [generic compartment 1]. Genes: CD630_36550

Group: Ligases: forming carbon-nitrogen bonds (EC 6.3)
